Isopentenyl diphosphate biosynthesis via DXP pathway in Pilimelia anulata

Class: Isoprenoid biosynthesis. Proteins placed by automatic annotation (unreviewed entries).

Sub-pathway: isopentenyl diphosphate from 1-deoxy-D-xylulose 5-phosphate
Step 1 of 6: 1-deoxy-D-xylulose-5-phosphate reductoisomerase (EC 1.1.1.267). Genes: dxr (GCM10010123_03660, A0A8J3F628)
  2-C-methyl-D-erythritol 4-phosphate + NADP(+) = 1-deoxy-D-xylulose 5-phosphate + NADPH + H(+) [RHEA:13717]
Step 2 of 6: 2-C-methyl-D-erythritol 4-phosphate cytidylyltransferase (EC 2.7.7.60). Genes: ispD (GCM10010123_29760, A0A8J3BAY8)
  2-C-methyl-D-erythritol 4-phosphate + CTP + H(+) = 4-CDP-2-C-methyl-D-erythritol + diphosphate [RHEA:13429]
Step 3 of 6: 4-(cytidine 5'-diphospho)-2-C-methyl-D-erythritol kinase (EC 2.7.1.148). Genes: ispE (GCM10010123_22860, A0A8J3BAN7)
  4-CDP-2-C-methyl-D-erythritol + ATP = 4-CDP-2-C-methyl-D-erythritol 2-phosphate + ADP + H(+) [RHEA:18437]
Step 4 of 6: 2-C-methyl-D-erythritol 2,4-cyclodiphosphate synthase (EC 4.6.1.12). Genes: ispF (GCM10010123_29770, A0A8J3FAM8)
  4-CDP-2-C-methyl-D-erythritol 2-phosphate = 2-C-methyl-D-erythritol 2,4-cyclic diphosphate + CMP [RHEA:23864]
Step 5 of 6: (E)-4-hydroxy-3-methylbut-2-enyl-diphosphate synthase (flavodoxin) (EC 1.17.7.3). Genes: ispG1 (GCM10010123_03680, A0A8J3F7A7)
  (2E)-4-hydroxy-3-methylbut-2-enyl diphosphate + oxidized [flavodoxin] + H2O + 2 H(+) = 2-C-methyl-D-erythritol 2,4-cyclic diphosphate + reduced [flavodoxin] [RHEA:43604]
Step 6 of 6: 4-hydroxy-3-methylbut-2-enyl diphosphate reductase (EC 1.17.7.4). Genes: ispH (GCM10010123_32860, A0A8J3FB75)
  isopentenyl diphosphate + 2 oxidized [2Fe-2S]-[ferredoxin] + H2O = (2E)-4-hydroxy-3-methylbut-2-enyl diphosphate + 2 reduced [2Fe-2S]-[ferredoxin] + 2 H(+) [RHEA:24488]
  dimethylallyl diphosphate + 2 oxidized [2Fe-2S]-[ferredoxin] + H2O = (2E)-4-hydroxy-3-methylbut-2-enyl diphosphate + 2 reduced [2Fe-2S]-[ferredoxin] + 2 H(+) [RHEA:24825]
